Organism: Gilvimarinus DA14, genome GCF_024204685.1 (Gammaproteobacteria); 12 of 16 orthologous groups of one pathway present.

- RsmA, 16S rRNA A1518 and A1519 N6-dimethyltransferase RsmA/KsgA/DIM1 (COG0030; EC 2.1.1.182): NHM04_RS15300 (WP_254264621.1, 273 aa)
  adenosine(1518)/adenosine(1519) in 16S rRNA + 4 S-adenosyl-L-methionine = N(6)-dimethyladenosine(1518)/N(6)-dimethyladenosine(1519) in 16S rRNA + 4 S-adenosyl-L-homocysteine + 4 H(+)
- RsmB, 16S rRNA C967 or C1407 C5-methylase, RsmB/RsmF family (COG0144; EC 2.1.1.176): NHM04_RS11480 (WP_254263930.1, 432 aa)
  cytidine(967) in 16S rRNA + S-adenosyl-L-methionine = 5-methylcytidine(967) in 16S rRNA + S-adenosyl-L-homocysteine + H(+)
- RsmC, 16S rRNA G1207 or 23S rRNA G1835 methylase RsmC/RlmG (COG2813; EC 2.1.1.172;EC 2.1.1.174): NHM04_RS04230 (WP_254265798.1, 348 aa)
  guanosine(1207) in 16S rRNA + S-adenosyl-L-methionine = N(2)-methylguanosine(1207) in 16S rRNA + S-adenosyl-L-homocysteine + H(+); guanosine(1835) in 23S rRNA + S-adenosyl-L-methionine = N(2)-methylguanosine(1835) in 23S rRNA + S-adenosyl-L-homocysteine + H(+)
- RsmD, 16S rRNA G966 N2-methylase RsmD (COG0742; EC 2.1.1.171): NHM04_RS09075 (WP_254263477.1, 198 aa)
  guanosine(966) in 16S rRNA + S-adenosyl-L-methionine = N(2)-methylguanosine(966) in 16S rRNA + S-adenosyl-L-homocysteine + H(+)
- RsmE, 16S rRNA U1498 N3-methylase RsmE (COG1385; EC 2.1.1.193): NHM04_RS03210 (WP_254265612.1, 236 aa), NHM04_RS12530 (WP_254264126.1, 241 aa)
  uridine(1498) in 16S rRNA + S-adenosyl-L-methionine = N(3)-methyluridine(1498) in 16S rRNA + S-adenosyl-L-homocysteine + H(+)
- RsmG, 16S rRNA G527 N7-methylase RsmG (COG0357; EC 2.1.1.170): NHM04_RS11270 (WP_254263893.1, 213 aa)
  guanosine(527) in 16S rRNA + S-adenosyl-L-methionine = N(7)-methylguanosine(527) in 16S rRNA + S-adenosyl-L-homocysteine
- RmsH, 16S rRNA C1402 N4-methylase RsmH (COG0275; EC 2.1.1.199): NHM04_RS14335 (WP_254266643.1, 312 aa)
  cytidine(1402) in 16S rRNA + S-adenosyl-L-methionine = N(4)-methylcytidine(1402) in 16S rRNA + S-adenosyl-L-homocysteine + H(+)
- RsmI, 16S rRNA C1402 (ribose-2'-O) methylase RsmI (COG0313; EC 2.1.1.198): NHM04_RS14320 (WP_254266642.1, 283 aa)
  cytidine(1402) in 16S rRNA + S-adenosyl-L-methionine = 2'-O-methylcytidine(1402) in 16S rRNA + S-adenosyl-L-homocysteine + H(+)
- RimM, 16S rRNA maturation factor RimM (COG0806): NHM04_RS04855 (WP_254265918.1, 178 aa)
- RsuA, 16S rRNA U516 or 23S rRNA U2605 pseudouridylate synthase RsuA (COG1187; EC 5.4.99.19): NHM04_RS00545 (WP_254265111.1, 198 aa), NHM04_RS03950 (WP_254265748.1, 303 aa), NHM04_RS04225 (WP_254265797.1, 234 aa)
  uridine(516) in 16S rRNA = pseudouridine(516) in 16S rRNA
- YbeY, 16S rRNA maturation RNase YbeY (COG0319): NHM04_RS06745 (WP_254266226.1, 171 aa)
- RlmE, 16S rRNA U1369 methylase RlmE/FtsJ (COG0293): NHM04_RS14740 (WP_254264517.1, 206 aa)
Not found in this genome: IMP4 (COG2136), Nop10 (COG2260), Tsr3 (COG2042), GAR1 (COG3277)

Pathway or system: 16S rRNA modification.
